Organism: Mus musculus (translated from human by orthology)

Regulation collected from pathway and interaction resources:
Il5 (Interleukin-5) activates [this gene product] [BioGRID, CellCall, CellTalkDB, DIP, DLRP, Fantom5, Guide2Pharma, HINT, HPMR, HPRD, InnateDB, IntAct, Kirouac2010, Lit-BM-17, NetPath, Ramilowski2015, SIGNOR, SPIKE, STRING, SignaLink3, UniProt, Wang, connectomeDB2020, iTALK, scConnect; PMID 10880230, 11748263, 1732409, 7721873, 10823900, 1495999, 22153509, 22528658, 7957082, 1833065, 8567620, 23331499]
Jak2 (Tyrosine-protein kinase JAK2) acts on [this gene product] [HPRD, NetPath, PhosphoPoint, SPIKE; PMID 9516124, 11823534]
Lyn (Tyrosine-protein kinase Lyn) activates [this gene product] [NetPath, SIGNOR, SPIKE, Wang; PMID 11823534, 29029406]
Jak1 acts on [this gene product] [HPRD, NetPath, PhosphoPoint, SPIKE; PMID 9516124]
Signalling regulators without a cited paper, each inhibits [this gene product]: Cbl, Cblb, Cblc, Ptpn6, Socs1, Socs2, Socs3, Socs4, Socs5 [Wang]
Rfx1 (MHC class II regulatory factor RFX1) induces transcription of [this gene product] [TRRUST, DoRothEA confidence D; PMID 10330134, 10706293]
Rfx2 (DNA-binding protein RFX2) induces transcription of [this gene product] [GEREDB, TRRUST, DoRothEA confidence D; PMID 10330134, 10706293]
Rfx3 (Transcription factor RFX3) induces transcription of [this gene product] [TRRUST, DoRothEA confidence D; PMID 10330134, 10706293]
Creb1 (Cyclic AMP-responsive element-binding protein 1) induces transcription of [this gene product] [ExTRI, NTNU.Curated, RegNetwork, TRED, TRRUST, DoRothEA confidence A; PMID 9742933]
Crem (cAMP-responsive element modulator) induces transcription of [this gene product] [ExTRI, TRRUST, DoRothEA confidence D; PMID 9742933]
Jun (Transcription factor Jun) induces transcription of [this gene product] [ExTRI, TFactS, TRRD, TRRUST, DoRothEA confidence A; PMID 9742933]
Tcf3 induces transcription of [this gene product] [TRRUST, DoRothEA confidence D; PMID 19231596]
Transcription factors without a cited paper, each regulates transcription of [this gene product]: Spi1 [JASPAR, TFe, DoRothEA confidence A]
Binding partners, no direction known: Csf2rb [HINT, HPRD, InnateDB, Lit-BM-17, NetPath, SPIKE, Wang; PMID 1495999, 9516124, 16556602, 1833065]; Csf2rb2 [HINT, HPRD, InnateDB, Lit-BM-17, NetPath, SPIKE, Wang; PMID 1495999, 9516124, 16556602, 1833065]; Dnm2 [NetPath, SPIKE, Wang; PMID 16556602]; [this gene product] [HINT, NetPath; PMID 10823900, 22153509, 11498591, 11823534, 16556602, 1833065, 9516124]; Sdcbp [ELM, HINT, HPRD, LMPID, Lit-BM-17, NetPath; PMID 11498591, 12842047]; Unc119 [HPRD, Lit-BM-17, NetPath, SPIKE, Wang; PMID 12496276]

Target: Il5ra
Identifier: P21183
Protein name: Interleukin-5 receptor subunit alpha